Oxidative phosphorylation in Schistosoma margrebowiei

Class: Energy metabolism. Proteins placed by automatic annotation (unreviewed entries).

Member: cytochrome-c oxidase (EC 7.1.1.9). Genes: COI (Q85L48), SMRZ_LOCUS6613 (A0A3P7YKJ4)
  4 Fe(II)-[cytochrome c] + O2 + 8 H(+)(in) = 4 Fe(III)-[cytochrome c] + 2 H2O + 4 H(+)(out) [RHEA:11436]
Other members. Genes: SMRZ_LOCUS24248 (A0A183N7H3)
